Organism: Caldicellulosiruptor acetigenus I77R1B. Proteins placed by automatic annotation (unreviewed entries).

Sub-pathway: L-tryptophan from chorismate
Step 2 of 5: anthranilate phosphoribosyltransferase (EC 2.4.2.18). Genes: trpD (Calkr_1708, E4SAH3)
  N-(5-phospho-beta-D-ribosyl)anthranilate + diphosphate = 5-phospho-alpha-D-ribose 1-diphosphate + anthranilate [RHEA:11768]
Step 3 of 5: phosphoribosylanthranilate isomerase (EC 5.3.1.24). Genes: trpF (Calkr_1706, E4SAH1)
  N-(5-phospho-beta-D-ribosyl)anthranilate = 1-(2-carboxyphenylamino)-1-deoxy-D-ribulose 5-phosphate [RHEA:21540]
Step 4 of 5: indole-3-glycerol-phosphate synthase (EC 4.1.1.48). Genes: Calkr_1707 (E4SAH2)
  1-(2-carboxyphenylamino)-1-deoxy-D-ribulose 5-phosphate + H(+) = (1S,2R)-1-C-(indol-3-yl)glycerol 3-phosphate + CO2 + H2O [RHEA:23476]
Step 5 of 5: tryptophan synthase (EC 4.2.1.20). Genes: trpA (Calkr_1704, E4SAG9), trpB (Calkr_1705, E4SAH0)
  (1S,2R)-1-C-(indol-3-yl)glycerol 3-phosphate + L-serine = D-glyceraldehyde 3-phosphate + L-tryptophan + H2O [RHEA:10532]

Pathway: L-tryptophan biosynthesis (amino-acid biosynthesis) in Caldicellulosiruptor acetigenus I77R1B.
